L-lysine degradation via saccharopine pathway in Pelistega indica

Class: Amino-acid degradation. Proteins placed by automatic annotation (unreviewed entries).

Sub-pathway: glutaryl-CoA from L-lysine
Step 6 of 6: dihydrolipoyllysine-residue succinyltransferase (EC 2.3.1.61). Genes: V757_05400 (V8G8F6)
  N(6)-[(R)-dihydrolipoyl]-L-lysyl-[protein] + succinyl-CoA = N(6)-[(R)-S(8)-succinyldihydrolipoyl]-L-lysyl-[protein] + CoA [RHEA:15213]
